Ligand: MMRN2
Organism: Bos taurus

Receptors in cell-cell communication lists:
1. CD248: listed by ConnectomeDB2025; inferred from the human pair; PMID 28671670
2. CD93: listed by ConnectomeDB2025; inferred from the human pair; PMID 28671670, 28912033
3. CLEC14A: listed by ConnectomeDB2025; inferred from the human pair; PMID 28671670